Cell cycle organisation > organelle division > plastid division > FtsZ ring placement > assembly regulator (ARC6)
Salvia bowleyana, MapMan bin assignment (PLAZA 5.0)

Identifier: 13.6.1.2.5
Parent bin: Cell cycle organisation > organelle division > plastid division > FtsZ ring placement

Genes assigned to this bin (1):
- SalBow7G0110
